Upstream protein: A6JCB2
Organism: Rattus norvegicus (translated from human by orthology)
Modification: phosphorylation
Evidence: text mining, prediction, high-throughput screens or automatic expansion of pathway diagrams; not curated as such by hand; the effect may be indirect

Proteins and sites reported downstream:
1. Dpysl2: Tyr32 [Sparser; PMID 32655376]